Gut microbiome atlas model msp_0588: Citrate cycle (TCA cycle)
Organism: unclassified Ruminococcaceae (metagenomic species pangenome msp_0588)
10 reactions.
The model file names no subsystems; reactions are grouped by the subsystem or pathway that their identifiers have in BiGG, VMH, KEGG or MetaCyc, so a group may be only a fragment of its pathway.

reaction | equation | compartment | EC | gene rule | PMID
rxn00199: Oxalosuccinate:NADP+ oxidoreductase (decarboxylating) | H+ + Oxalosuccinate -> CO2 + 2-Oxoglutarate | cytosol | 1.1.1.42 | - | -
rxn14048: 2-oxoglutarate:ferredoxin oxidoreductase (decarboxylating) | CoA + 2-Oxoglutarate + 2 Oxidizedferredoxin -> CO2 + 2 H+ + Succinyl-CoA + 2 Reducedferredoxin | cytosol | 1.2.7.3 | - | -
rxn00248: (S)-malate:NAD+ oxidoreductase | NAD + L-Malate <-> NADH + Oxaloacetate + H+ | cytosol | 1.1.1.37 | - | -
rxn00250: Pyruvate:carbon-dioxide ligase (ADP-forming) | ATP + Pyruvate + H2CO3 <-> ADP + Phosphate + Oxaloacetate + H+ | cytosol | 6.4.1.1 | - | -
rxn00256: Citrate oxaloacetate-lyase ((pro-3S)-CH2COO- -> acetyl-CoA) | H2O + Acetyl-CoA + Oxaloacetate -> CoA + H+ + Citrate | cytosol | 2.3.3.1, 2.3.3.3, 4.1.3.7 | - | -
rxn00974: citrate hydro-lyase | Citrate <-> H2O + cis-Aconitate | cytosol | 4.2.1.3, 4.2.1.4 | - | -
rxn01388: isocitrate hydro-lyase | Isocitrate <-> H2O + cis-Aconitate | cytosol | 4.2.1.3 | - | -
rxn00799: (S)-Malate hydro-lyase | L-Malate <-> H2O + Fumarate | cytosol | 4.2.1.2 | - | -
rxn06109: Succinate:ubiquinone oxidoreductase | Succinate + Q <-> Fumarate + QH2 | cytosol | 1.3.5.1 | - | -
rxn01387: Isocitrate:NADP+ oxidoreductase (decarboxylating) | NADPH + H+ + Oxalosuccinate -> NADP + Isocitrate | cytosol | 1.1.1.42 | - | -